Organism: Flavobacterium salmonis. Proteins placed by automatic annotation (unreviewed entries).

Member: enoyl-[acyl-carrier-protein] reductase (NADH) (EC 1.3.1.9); trans-2-enoyl-CoA reductase (NAD(+)) (EC 1.3.1.44). Genes: fabV (FLAT13_04270, A0A6V6Z9C4)
  a 2,3-saturated acyl-[ACP] + NAD(+) = a (2E)-enoyl-[ACP] + NADH + H(+) [RHEA:10240]
  a 2,3-saturated acyl-CoA + NAD(+) = a (2E)-enoyl-CoA + NADH + H(+) [RHEA:18177]
Member: beta-ketoacyl-[acyl-carrier-protein] synthase III (EC 2.3.1.180). Genes: fabH (FLAT13_01658, A0A6V6YV90), fabH (FLAT13_04362, A0A6V6ZAD2)
  malonyl-[ACP] + acetyl-CoA + H(+) = 3-oxobutanoyl-[ACP] + CO2 + CoA [RHEA:12080]
Member: 3-oxoacyl-[acyl-carrier-protein] reductase (EC 1.1.1.100). Genes: FLAT13_04128 (A0A6V6Z8S4)
  a (3R)-hydroxyacyl-[ACP] + NADP(+) = a 3-oxoacyl-[ACP] + NADPH + H(+) [RHEA:17397]
Member: beta-ketoacyl-[acyl-carrier-protein] synthase I (EC 2.3.1.41); beta-ketoacyl-[acyl-carrier-protein] synthase II (EC 2.3.1.179). Genes: FLAT13_01963 (A0A6V6YWR9)
  a fatty acyl-[ACP] + malonyl-[ACP] + H(+) = a 3-oxoacyl-[ACP] + holo-[ACP] + CO2 [RHEA:22836]
  (9Z)-hexadecenoyl-[ACP] + malonyl-[ACP] + H(+) = 3-oxo-(11Z)-octadecenoyl-[ACP] + holo-[ACP] + CO2 [RHEA:55040]
Other members. Genes: FLAT13_01659 (A0A6V6YVF2), acpP (FLAT13_01962, A0A6V6YWT3), acpP (FLAT13_03149, A0A6V6Z2Z8)

Pathway: fatty acid biosynthesis (lipid metabolism) in Flavobacterium salmonis.
